Pathway: Other glycan degradation - Gracilibacillus caseinilyticus
KEGG pathway gcs00511
Organism: Gracilibacillus caseinilyticus (Prokaryotes > Bacteria > Bacilli > Gracilibacillus)
The steps and any description are KEGG's general ones. This genome's genes are matched to them by orthology.
Class: Metabolism > Glycan biosynthesis and metabolism

[Genes]
  MUN88_10445: DUF4982 domain-containing protein [K01190; EC 3.2.1.23]
  MUN88_13175: hypothetical protein [K01190; EC 3.2.1.23]
  MUN88_20235: DUF4981 domain-containing protein [K01190; EC 3.2.1.23]
  MUN88_20455: DUF4982 domain-containing protein [K01190; EC 3.2.1.23]
  MUN88_10740: alpha-mannosidase [K01191; EC 3.2.1.24]
  MUN88_20850: glycoside hydrolase family 2 protein [K01192; EC 3.2.1.25]
  MUN88_08600: DUF4981 domain-containing protein [K12111; EC 3.2.1.23]
  MUN88_11445: beta-N-acetylhexosaminidase [K12373; EC 3.2.1.52]
  MUN88_16550: beta-N-acetylhexosaminidase [K12373; EC 3.2.1.52]
  MUN88_12840: glycoside hydrolase family 95 protein [K15923; EC 3.2.1.51]
